Coenzyme metabolism > tetrapyrrole biosynthesis > siroheme biosynthesis
Chenopodium quinoa, MapMan bin assignment (MapMan store resource 546)

Identifier: 7.12.3
Parent bin: Coenzyme metabolism > tetrapyrrole biosynthesis
Child terms with annotated genes: Coenzyme metabolism > tetrapyrrole biosynthesis > siroheme biosynthesis > uroporphyrinogen III methyltransferase (2); Coenzyme metabolism > tetrapyrrole biosynthesis > siroheme biosynthesis > sirohydrochlorin ferrochelatase (2)

Coenzyme metabolism > tetrapyrrole biosynthesis > siroheme biosynthesis > uroporphyrinogen III methyltransferase (2):
aur62035771-ra, aur62034961-ra

Coenzyme metabolism > tetrapyrrole biosynthesis > siroheme biosynthesis > sirohydrochlorin ferrochelatase (2):
- aur62024784-ra
- aur62032437-ra
